MapMan bin: Photosynthesis > photophosphorylation > photosystem II > photosynthetic acclimation > non-photochemical quenching (NPQ) > qE/qZ-type quenching > regulatory protein (FLAP1)
Species: Ceratophyllum demersum
Database: MapMan bin assignment (PLAZA 5.0)
Identifier: 1.1.1.5.3.1.4
Parent bin: Photosynthesis > photophosphorylation > photosystem II > photosynthetic acclimation > non-photochemical quenching (NPQ) > qE/qZ-type quenching

Genes assigned to this bin (3):
- CDE10G0348
- CDE10G0574
- CDE10G1257
